One subsystem of EMBL GEMs Clostridium aminophilum DSM 10710, a genome-scale metabolic model of Clostridium aminophilum DSM 10710: 16 reactions and 14 genes.
The model file names no subsystems; reactions are grouped by the subsystem or pathway that their identifiers have in BiGG, VMH, KEGG or MetaCyc, so a group may be only a fragment of its pathway.

reaction | equation | compartment | EC | gene rule | PMID
Homoserine O trans acetylase | Acetyl-CoA + L-Homoserine <-> Coenzyme A + O Acetyl L homoserine | cytosol | 2.3.1.31 | WP_031472325.1 or WP_031474238.1 | -
O acetylhomoserine  thiol  lyase | Hydrogen sulfide + O Acetyl L homoserine -> Acetate + H+ + L-Homocysteine | cytosol | 2.5.1.49 | WP_031471787.1 or WP_031472325.1 | -
Adenosylhomocysteinase | S-Adenosyl-L-homocysteine + H2O <-> Adenosine + L-Homocysteine | cytosol | 3.3.1.1 | - | -
Homocysteine S-methyltransferase | S-Adenosyl-L-methionine + L-Homocysteine -> S-Adenosyl-L-homocysteine + H+ + L-Methionine | cytosol | 2.1.1.10 | WP_031473996.1 | -
S-adenosylhomocysteine nucleosidase | S-Adenosyl-L-homocysteine + H2O -> Adenine + S-Ribosyl-L-homocysteine | cytosol | 3.2.2.9 | WP_031473620.1 or WP_081843940.1 | -
S-ribosylhomocysteine cleavage enzyme | S-Ribosyl-L-homocysteine -> 4,5-dihydroxy-2,3-pentanedione + L-Homocysteine | cytosol | 4.4.1.21 | WP_031471202.1 | -
4,5-dihydroxy-2,3-pentanedione cyclization (spontaneous) | 4,5-dihydroxy-2,3-pentanedione -> (2R,4S)-2-methyl-2,4-dihydroxydihydrofuran-3-one | cytosol | - | none (spontaneous) | -
(2R,4S)-2-methyl-2,3,3,4-tetrahydroxytetrahydrofuran synthesis (spontaneous) | H2O + (2R,4S)-2-methyl-2,4-dihydroxydihydrofuran-3-one -> (2R,4S)-2-methyl-2,3,3,4-tetrahydroxytetrahydrofuran | cytosol | - | none (spontaneous) | -
Methionine synthase | 5-Methyltetrahydrofolate + L-Homocysteine -> H+ + L-Methionine + 5,6,7,8-Tetrahydrofolate | cytosol | 2.1.1.13 | WP_031471073.1 or WP_031472311.1 or WP_051684638.1 | -
Methionine adenosyltransferase | ATP + H2O + L-Methionine -> S-Adenosyl-L-methionine + Phosphate + Diphosphate | cytosol | 2.5.1.6 | WP_031471943.1 or WP_051684511.1 | -
Cytosine 5 methyltransferase | S-Adenosyl-L-methionine + Cytosine <-> S-Adenosyl-L-homocysteine + H+ + 5-Methylcytosine | cytosol | 2.1.1.37 | - | -
Homoserine O-succinyltransferase | L-Homoserine + Succinyl-CoA -> Coenzyme A + O-Succinyl-L-homoserine | cytosol | 2.3.1.46 | WP_031474238.1 | -
O-succinylhomoserine lyase (L-cysteine) | L-Cysteine + O-Succinyl-L-homoserine -> L-Cystathionine + H+ + Succinate | cytosol | 2.5.1.48 | WP_031472325.1 | -
Cystathionine g lyase | L-Cystathionine + H2O -> 2-Oxobutanoate + L-Cysteine + Ammonium | cytosol | 4.4.1.1 | WP_031471135.1 | -
Cystathionine b-lyase | L-Cystathionine + H2O -> L-Homocysteine + Ammonium + Pyruvate | cytosol | 4.4.1.8 | WP_031471135.1 or WP_031471136.1 | -
O-succinylhomoserine lyase (H2S) | Hydrogen sulfide + O-Succinyl-L-homoserine -> H+ + L-Homocysteine + Succinate | cytosol | 2.5.1.48 | WP_031472325.1 | -

Genes: WP_031473620.1, WP_081843940.1, WP_031471787.1, WP_031472325.1, WP_031471135.1, WP_031471136.1, WP_031473996.1, WP_031474238.1, WP_031471943.1, WP_051684511.1, WP_031471073.1, WP_031472311.1, WP_051684638.1, WP_031471202.1

Subsystem: Methionine Metabolism